One subsystem of AGORA2 Helicobacter bilis WiWa, a genome-scale metabolic model of Helicobacter bilis WiWa, version 2.01: 6 reactions and 13 genes.
Reactions are grouped by the subsystem they have in other AGORA2 strains.

1. 3, 4-Dihydroxyphenylethyleneglycol:NAD+ Oxidoreductase, EC 1.1.1.1
   3,4-Dihydroxymandelaldehyde + H+ + NADH ⇌ 3,4-Dihydroxyphenylethyleneglycol + NAD+  (cytoplasm)
   Genes: C826_RS07025 or C826_RS12325 or WP_034567279.1

2. Arogenate dehydrogenase (NAD+), EC 1.3.1.43
   L-Arogenate + NAD+ ⇌ CO2 + NADH + L-tyrosine  (cytoplasm)
   Genes: 1235804.3.1308_24.peg

3. Tyrosine Transaminase, EC 2.6.1.1, 2.6.1.5, 2.6.1.57, 2.6.1.9
   2-Oxoglutarate + L-tyrosine ⇌ 3-(4-hydroxyphenyl)pyruvate + L-glutamate  (cytoplasm)
   Genes: 1235804.3.1267_20.peg or 1235804.3.1507_21.peg or 1235804.3.1571_20.peg or 1235804.3.1695_21.peg or 1235804.3.2287_20.peg or 1235804.3.2301_17_20.peg or 1235804.3.2301_17_20.peg or 1235804.3.2611_20.peg

4. prephenate dehydrogenase, EC 1.3.1.12
   NAD+ + Prephenate → 3-(4-hydroxyphenyl)pyruvate + CO2 + NADH  (cytoplasm)
   Genes: 1235804.3.1308_24.peg

5. PrephenateNADP+ oxidoreductase(decarboxylating), EC 1.3.1.13
   NADP+ + Prephenate → 3-(4-hydroxyphenyl)pyruvate + CO2 + NADPH  (cytoplasm)
   Genes: C826_RS06790

6. ATP:[protein]-L-tyrosine O-phosphotransferase (receptor-type)
   ATP + H+ + Protein tyrosine ⇌ Protein Tyrosine Phosphate + ADP  (cytoplasm)
   Genes: M1L96_RS00350 [WP_027338274.1]

Genes: C826_RS07025, C826_RS12325, WP_034567279.1, 1235804.3.1308_24.peg, C826_RS06790, M1L96_RS00350, 1235804.3.1267_20.peg, 1235804.3.1507_21.peg, 1235804.3.1571_20.peg, 1235804.3.1695_21.peg, 1235804.3.2287_20.peg, 1235804.3.2301_17_20.peg, 1235804.3.2611_20.peg

Subsystem: Tyrosine metabolism